Pathway: Starch and sucrose metabolism - Neisseria dumasiana
KEGG pathway ndu00500
Organism: Neisseria dumasiana (Prokaryotes > Bacteria > Betaproteobacteria > Neisseria)
Projected from a reference pathway through KEGG orthologs, so not all of it need apply to this organism.
Class: Metabolism > Carbohydrate metabolism

[Glycogen biosynthesis, glucose-1P => glycogen/starch (module M00854, complete in this genome)]
Step 1: D-Glucose 1-phosphate => UDP-glucose. UTP + D-Glucose 1-phosphate <=> Diphosphate + UDP-glucose (R00289, EC 2.7.7.9). Catalysed by UTP--glucose-1-phosphate uridylyltransferase: galU (LVJ88_04580).
Step 2: UDP-glucose => Amylose. Reaction R00292. No gene is listed for this step.
Step 3: From the substrate of step 1: D-Glucose 1-phosphate => ADP-glucose. ATP + D-Glucose 1-phosphate <=> Diphosphate + ADP-glucose (R00948, EC 2.7.7.27). Catalysed by glucose-1-phosphate adenylyltransferase: glgC (LVJ88_06725).
Step 4: ADP-glucose => Amylose. ADP-glucose + Amylose <=> ADP + Amylose (R02421, EC 2.4.1.21). Catalysed by starch synthase: glgA (LVJ88_06715).
Step 5: Amylose <=> Starch (R02110, EC 2.4.1.18). Catalysed by 1,4-alpha-glucan branching enzyme: glgB (LVJ88_06740).

[Glycogen degradation, glycogen => glucose-6P (module M00855, partly present)]
Step 1: Starch => D-Glucose 1-phosphate. Starch + Orthophosphate <=> Amylose + D-Glucose 1-phosphate (R02111, EC 2.4.1.1). Catalysed by glycogen phosphorylase: LVJ88_06710; glycogen debranching enzyme: glgX (LVJ88_06730).
Step 2: D-Glucose 1-phosphate <=> D-Glucose 6-phosphate (R08639, EC 5.4.2.2). Catalysed by phosphomannomutase / phosphoglucomutase: LVJ88_06660.

[Further reactions]
D-Glucose => D-Glucose 6-phosphate. ATP + D-Glucose <=> ADP + D-Glucose 6-phosphate (R00299, EC 2.7.1.2). Catalysed by glucokinase: LVJ88_05070.
D-Glucose 6-phosphate <=> D-Fructose 6-phosphate (R00771, EC 5.3.1.9). Catalysed by glucose-6-phosphate isomerase: pgi (LVJ88_01250), pgi (LVJ88_05080).

[Modules complete in this genome]
Glycogen biosynthesis, glucose-1P => glycogen/starch (M00854)
